Organism: Jeotgalibacillus soli. Proteins placed by automatic annotation (unreviewed entries).

Member: acyl phosphate:glycerol-3-phosphate acyltransferase (EC 2.3.1.275). Genes: plsY (KP78_28590, A0A0C2R4W4), plsY (KP78_30780, A0A0C2RQV0)
  an acyl phosphate + sn-glycerol 3-phosphate = a 1-acyl-sn-glycero-3-phosphate + phosphate [RHEA:34075]
Member: phosphate acyltransferase (EC 2.3.1.274). Genes: plsX (KP78_23950, A0A0C2VK46)
  a fatty acyl-[ACP] + phosphate = an acyl phosphate + holo-[ACP] [RHEA:42292]

Pathway: phospholipid metabolism (lipid metabolism) in Jeotgalibacillus soli.
